Organism: Chenopodium quinoa
Source: MapMan bin assignment (MapMan store resource 546)

Ubiquitin-fold (1):
aur62009882-ra

Regulatory factor (3):
aur62004772-ra, aur62037479-ra, aur62037480-ra

Regulatory (2):
aur62001250-ra aur62022080-ra

E2 (2):
aur62008068-ra, aur62028645-ra

MapMan bin: Protein homeostasis > autophagy > phagophore expansion > ATG12-ATG5-ATG16 conjugation system
Identifier: 19.3.3.3
Parent bin: Protein homeostasis > autophagy > phagophore expansion
Child terms with annotated genes: Protein homeostasis > autophagy > phagophore expansion > ATG12-ATG5-ATG16 conjugation system > ubiquitin-fold protein (ATG12) (1); Protein homeostasis > autophagy > phagophore expansion > ATG12-ATG5-ATG16 conjugation system > regulatory factor (ATG5) (3); Protein homeostasis > autophagy > phagophore expansion > ATG12-ATG5-ATG16 conjugation system > regulatory protein (ATG16) (2); Protein homeostasis > autophagy > phagophore expansion > ATG12-ATG5-ATG16 conjugation system > ATG12-conjugation E2 protein (ATG10) (2)
